One subsystem of EMBL GEMs Actinoplanes friuliensis DSM 7358, a genome-scale metabolic model of Actinoplanes friuliensis DSM 7358: 4 reactions and 1 gene.
The model file names no subsystems; reactions are grouped by the subsystem or pathway that their identifiers have in BiGG, VMH, KEGG or MetaCyc, so a group may be only a fragment of its pathway.

1. DCPDPS
   Farnesyl diphosphate + 7 Isopentenyl diphosphate → 7 Diphosphate + (E,E,E,E,E,E,E,Z,Z) Decaprenyl diphosphate  (cytosol)

2. UDPDPS2
   Isopentenyl diphosphate + (E,E,E,E,E,E,E,Z,Z) Decaprenyl diphosphate → Diphosphate + Undecaprenyl diphosphate  (cytosol)
   Genes: WP_023359420.1

3. Decaprenyl synthase, EC 2.5.1.91
   Farnesyl diphosphate + 7 Isopentenyl diphosphate → 7 Diphosphate + All trans Decaprenyl diphosphate  (cytosol)

4. Undecaprenyl-diphosphate synthase
   Isopentenyl diphosphate + All trans Decaprenyl diphosphate → Diphosphate + Undecaprenyl diphosphate  (cytosol)
   Genes: WP_023359420.1

Subsystem: Polyprenyl Metabolism